One subsystem of EMBL GEMs Gillisia limnaea DSM 15749, a genome-scale metabolic model of Gillisia limnaea DSM 15749: 7 reactions and 11 genes.
The model file names no subsystems; reactions are grouped by the subsystem or pathway that their identifiers have in BiGG, VMH, KEGG or MetaCyc, so a group may be only a fragment of its pathway.

reaction | equation | compartment | EC | gene rule | PMID
D-serine dehydrogenase | NADP+ + D-Serine <-> 2-Aminomalonate semialdehyde + H+ + NADPH | cytosol | - | WP_006989111.1 | -
L-serine dehydrogenase | NADP+ + L-Serine <-> 2-Aminomalonate semialdehyde + H+ + NADPH | cytosol | 1.1.1.276 | WP_006987241.1 or WP_006989111.1 | -
Glycine hydroxymethyltransferase, reversible | L-Serine + 5,6,7,8-Tetrahydrofolate <-> Glycine + H2O + 5,10-Methylenetetrahydrofolate | cytosol | 2.1.2.1 | WP_006990106.1 | -
Glycine C-acetyltransferase | Acetyl-CoA + Glycine <-> L-2-Amino-3-oxobutanoate + CoA | cytosol | 2.3.1.37 | WP_006987191.1 or WP_006988961.1 or WP_006989918.1 | -
Phosphoglycerate dehydrogenase | 3-Phospho-D-glycerate + NAD+ -> 3-Phosphohydroxypyruvate + H+ + NADH | cytosol | 1.1.1.95 | WP_006987617.1 or WP_006989303.1 or WP_006990017.1 | -
Phosphoserine transaminase | 3-Phosphohydroxypyruvate + L-Glutamate -> 2-Oxoglutarate + O-Phospho-L-serine | cytosol | 2.6.1.52 | WP_006987616.1 | -
L-serine deaminase | L-Serine -> Ammonium + Pyruvate | cytosol | 4.3.1.19 | WP_006987621.1 | -

Genes: WP_006989111.1, WP_006990106.1, WP_006987191.1, WP_006988961.1, WP_006989918.1, WP_006987241.1, WP_006987617.1, WP_006989303.1, WP_006990017.1, WP_006987616.1, WP_006987621.1

Subsystem: Glycine and Serine Metabolism